Pathway: Amino sugar and nucleotide sugar metabolism - Rhizobium acidisoli
KEGG pathway rad00520
Organism: Rhizobium acidisoli (Prokaryotes > Bacteria > Alphaproteobacteria > Rhizobium)
The steps and any description are KEGG's general ones. This genome's genes are matched to them by orthology.
Class: Metabolism > Glycan biosynthesis and metabolism

## UDP-MurNAc biosynthesis, Fru-6P => UDP-MurNAc (module M00995, complete in this genome)
1) D-Fructose 6-phosphate => D-Glucosamine 6-phosphate. L-Glutamine + D-Fructose 6-phosphate <=> L-Glutamate + D-Glucosamine 6-phosphate (R00768, EC 2.6.1.16). Catalysed by glutamine---fructose-6-phosphate transaminase (isomerizing): glmS (CO657_08655), CO657_19455, CO657_32635.
2) D-Glucosamine 6-phosphate <=> alpha-D-Glucosamine 1-phosphate. alpha-D-Glucosamine 1-phosphate <=> D-Glucosamine 6-phosphate (R02060, EC 5.4.2.10). Catalysed by phosphoglucosamine mutase: CO657_16440.
3) alpha-D-Glucosamine 1-phosphate => N-Acetyl-alpha-D-glucosamine 1-phosphate. Acetyl-CoA + alpha-D-Glucosamine 1-phosphate <=> CoA + N-Acetyl-alpha-D-glucosamine 1-phosphate (R05332, EC 2.3.1.157). Catalysed by bifunctional UDP-N-acetylglucosamine pyrophosphorylase / glucosamine-1-phosphate N-acetyltransferase: glmU (CO657_08650).
4) N-Acetyl-alpha-D-glucosamine 1-phosphate => UDP-N-acetyl-alpha-D-glucosamine. UTP + N-Acetyl-alpha-D-glucosamine 1-phosphate <=> Diphosphate + UDP-N-acetyl-alpha-D-glucosamine (R00416, EC 2.7.7.23). Catalysed by bifunctional UDP-N-acetylglucosamine pyrophosphorylase / glucosamine-1-phosphate N-acetyltransferase: glmU.
5) UDP-N-acetyl-alpha-D-glucosamine => UDP-N-acetyl-3-(1-carboxyvinyl)-D-glucosamine. Phosphoenolpyruvate + UDP-N-acetyl-alpha-D-glucosamine <=> UDP-N-acetyl-3-(1-carboxyvinyl)-D-glucosamine + Orthophosphate (R00660, EC 2.5.1.7). Catalysed by UDP-N-acetylglucosamine 1-carboxyvinyltransferase: murA (CO657_01240).
6) UDP-N-acetyl-3-(1-carboxyvinyl)-D-glucosamine => UDP-N-acetylmuramate. UDP-N-acetylmuramate + NAD+ <=> UDP-N-acetyl-3-(1-carboxyvinyl)-D-glucosamine + NADH + H+ (R03191, EC 1.3.1.98). Catalysed by UDP-N-acetylmuramate dehydrogenase: CO657_13140. Alternatively: UDP-N-acetylmuramate + NADP+ <=> UDP-N-acetyl-3-(1-carboxyvinyl)-D-glucosamine + NADPH + H+ (R03192, EC 1.3.1.98). Catalysed by UDP-N-acetylmuramate dehydrogenase: CO657_13140.

## UDP-Glc biosynthesis, Glc => UDP-Glc (module M00549, complete in this genome)
1) alpha-D-Glucose => alpha-D-Glucose 6-phosphate. ATP + alpha-D-Glucose <=> ADP + alpha-D-Glucose 6-phosphate (R01786, EC 2.7.1.2). Catalysed by glucokinase: CO657_21290; glucokinase: CO657_26170.
2) alpha-D-Glucose 6-phosphate <=> D-Glucose 1-phosphate. D-Glucose 1-phosphate <=> alpha-D-Glucose 6-phosphate (R00959, EC 5.4.2.2). Catalysed by phosphoglucomutase: CO657_17240.
3) D-Glucose 1-phosphate <=> UDP-glucose. UTP + D-Glucose 1-phosphate <=> Diphosphate + UDP-glucose (R00289, EC 2.7.7.9). Catalysed by UTP--glucose-1-phosphate uridylyltransferase: galU (CO657_17045).

## UDP-Xyl/L-Ara biosynthesis, UDP-Glc => UDP-Xyl => UDP-L-Ala (module M00997, complete in this genome)
1) UDP-glucose => UDP-glucuronate. UDP-glucose + H2O + 2 NAD+ <=> UDP-glucuronate + 2 NADH + 2 H+ (R00286, EC 1.1.1.22). Catalysed by UDPglucose 6-dehydrogenase: CO657_15305.
2) UDP-glucuronate => UDP-D-xylose. UDP-glucuronate <=> UDP-D-xylose + CO2 (R01384, EC 4.1.1.35). Catalysed by UDP-glucuronate decarboxylase: CO657_35620, CO657_15115, CO657_20600, CO657_32970.
3) UDP-D-xylose <=> UDP-L-arabinose. UDP-L-arabinose <=> UDP-D-xylose (R01473, EC 5.1.3.5). Catalysed by UDP-arabinose 4-epimerase: galE (CO657_20605).

## UDP-MurNAc biosynthesis, anhMurNAc => UDP-MurNAc (module M00996, partly present)
1) 1,6-Anhydro-N-acetyl-beta-muramate => N-Acetylmuramic acid 6-phosphate. ATP + 1,6-Anhydro-N-acetyl-beta-muramate + H2O <=> ADP + N-Acetylmuramic acid 6-phosphate (R12755, EC 2.7.1.170). Catalysed by anhydro-N-acetylmuramic acid kinase: CO657_09565.
2) N-Acetylmuramic acid 6-phosphate => N-Acetylmuramate. Reaction R11785. No gene is listed for this step.
3) N-Acetylmuramate => N-Acetylmuramic acid alpha-1-phosphate. N-Acetylmuramate + ATP <=> N-Acetylmuramic acid alpha-1-phosphate + ADP (R11024, EC 2.7.1.221). Catalysed by N-acetylmuramate 1-kinase: tsaE (CO657_20370).
4) N-Acetylmuramic acid alpha-1-phosphate => UDP-N-acetylmuramate. N-Acetylmuramic acid alpha-1-phosphate + UTP <=> UDP-N-acetylmuramate + Diphosphate (R11025, EC 2.7.7.99). Catalysed by N-acetyl-alpha-D-muramate 1-phosphate uridylyltransferase: CO657_20365.

## GDP-Man biosynthesis, Man => GDP-Man (module M01015, partly present)
1) D-Mannose => D-Mannose 6-phosphate. Reaction R01326. No gene is listed for this step.
2) D-Mannose 6-phosphate <=> D-Mannose 1-phosphate (R01818, EC 5.4.2.8). Catalysed by phosphomannomutase: CO657_15340.
3) D-Mannose 1-phosphate <=> GDP-mannose. GTP + D-Mannose 1-phosphate <=> Diphosphate + GDP-mannose (R00885, EC 2.7.7.13). Catalysed by mannose-1-phosphate guanylyltransferase: CO657_15345.

## Further reactions
- N-Acetyl-D-glucosamine => N-Acetyl-D-glucosamine 6-phosphate. ATP + N-Acetyl-D-glucosamine <=> ADP + N-Acetyl-D-glucosamine 6-phosphate (R01201, EC 2.7.1.59). Catalysed by N-acetylglucosamine kinase: CO657_17775.
- UDP-glucuronate <=> UDP-D-galacturonate (R01385, EC 5.1.3.6). Catalysed by UDP-glucuronate 4-epimerase: CO657_15360.
- UDP-glucose <=> UDP-alpha-D-galactose (R00291, EC 5.1.3.2). Catalysed by UDP-glucose 4-epimerase: CO657_35050, galE (CO657_01185), CO657_16630, galE (CO657_19730), CO657_33005.
- N-Acetyl-D-glucosamine 6-phosphate => D-Glucosamine 6-phosphate. N-Acetyl-D-glucosamine 6-phosphate + H2O <=> D-Glucosamine 6-phosphate + Acetate (R02059, EC 3.5.1.25). Catalysed by N-acetylglucosamine-6-phosphate deacetylase: nagA (CO657_19450).
- N-Acetyl-D-glucosamine => N-Acetyl-alpha-D-glucosamine 1-phosphate. N-Acetyl-D-glucosamine + ATP <=> N-Acetyl-alpha-D-glucosamine 1-phosphate + ADP (R08968, EC 2.7.1.162, 2.7.1.-). Catalysed by N-acetylmuramate 1-kinase: tsaE.
- D-Glucosamine => D-Glucosamine 6-phosphate. ATP + D-Glucosamine <=> ADP + D-Glucosamine 6-phosphate (R01961, EC 2.7.1.8). Catalysed by glucosamine kinase: CO657_13445.
- Chitosan => D-Glucosaminide. Chitosan + H2O <=> D-Glucosaminide + Chitosan (R02833, EC 3.2.1.132). Catalysed by chitosanase: CO657_11065.
- Chitobiose => N-Acetyl-D-glucosamine. Chitobiose + H2O <=> 2 N-Acetyl-D-glucosamine (R00022, EC 3.2.1.52). Catalysed by beta-N-acetylhexosaminidase: CO657_07560, CO657_29545; hexosaminidase: CO657_17780, CO657_29085.
- alpha-D-Glucose 6-phosphate <=> beta-D-Fructose 6-phosphate (R02740, EC 5.3.1.9). Catalysed by glucose-6-phosphate isomerase: CO657_00700; glucose-6-phosphate isomerase, archaeal: CO657_19650.
- alpha-D-Glucose 6-phosphate <=> D-Fructose 6-phosphate (R13199, EC 5.3.1.9). Catalysed by glucose-6-phosphate isomerase: CO657_00700; glucose-6-phosphate isomerase, archaeal: CO657_19650.
- D-Glucose 1-phosphate <=> ADP-glucose. ATP + D-Glucose 1-phosphate <=> Diphosphate + ADP-glucose (R00948, EC 2.7.7.27). Catalysed by glucose-1-phosphate adenylyltransferase: glgC (CO657_17230).
- D-Glucose 1-phosphate <=> CDP-glucose. CTP + D-Glucose 1-phosphate <=> Diphosphate + CDP-glucose (R00956, EC 2.7.7.33). Catalysed by glucose-1-phosphate cytidylyltransferase: rfbF (CO657_21605).
- UDP-glucose => UDP-6-sulfoquinovose. UDP-glucose + Sulfite <=> UDP-6-sulfoquinovose + H2O (R05775, EC 3.13.1.1). Catalysed by UDP-sulfoquinovose synthase: CO657_16495.
- 1,4-beta-D-Xylan => D-Xylose. D-Xylose + 1,4-beta-D-Xylan <=> 1,4-beta-D-Xylan + H2O (R01433, EC 3.2.1.37). Catalysed by xylan 1,4-beta-xylosidase: CO657_10640.
- Arabinan => L-Arabinose. Arabinan + H2O <=> Arabinan + L-Arabinose (R01762, EC 3.2.1.55). Catalysed by alpha-L-arabinofuranosidase: CO657_30120.
- D-Mannose => D-Mannose 6-phosphate. Protein N(pi)-phospho-L-histidine + D-Mannose <=> Protein histidine + D-Mannose 6-phosphate (R02630, EC 2.7.1.191). Catalysed by mannose PTS system EIIA component: CO657_20390.
- GDP-L-fucose <=> GDP-4-dehydro-6-deoxy-D-mannose. GDP-L-fucose + NADP+ <=> GDP-4-dehydro-6-deoxy-D-mannose + NADPH + H+ (R05692, EC 1.1.1.271). Catalysed by GDP-L-fucose synthase: CO657_02210, CO657_32915.
- D-Fructose => D-Fructose 6-phosphate. ATP + D-Fructose <=> ADP + D-Fructose 6-phosphate (R00760, EC 2.7.1.4). Catalysed by fructokinase: CO657_00690.

## Other genes on the map
- CO657_31770: nucleotide sugar dehydrogenase [K13015; EC 1.1.1.136]
- CO657_32985: N-acetyltransferase [K13018; EC 2.3.1.201]
- gmd (CO657_02205): GDP-mannose 4,6-dehydratase [K01711; EC 4.2.1.47]
- gmd (CO657_32920): GDP-mannose 4,6-dehydratase [K01711; EC 4.2.1.47]
- CO657_02135: NAD(P)-dependent oxidoreductase [K15856; EC 1.1.1.281]
- CO657_21580: DegT/DnrJ/EryC1/StrS family aminotransferase [K13010; EC 2.6.1.102]
- rfbG (CO657_21600): CDP-glucose 4,6-dehydratase [K01709; EC 4.2.1.45]
- CO657_35595: NAD-dependent epimerase/dehydratase family protein [K12454; EC 5.1.3.10]

## Modules complete in this genome
- UDP-Glc biosynthesis, Glc => UDP-Glc (M00549)
- UDP-GlcNAc biosynthesis, prokaryotes, Fru-6P => UDP-GlcNAc (M00909)
- UDP-MurNAc biosynthesis, Fru-6P => UDP-MurNAc (M00995)
- UDP-Xyl/L-Ara biosynthesis, UDP-Glc => UDP-Xyl => UDP-L-Ala (M00997)
- UDP-GlcA/GalA biosynthesis, UDP-Glc => UDP-GlcA => UDP-GalA (M00999)
